Organism: Actinopolyspora alba. Proteins placed by automatic annotation (unreviewed entries).

Member: thymidylate synthase (FAD) (EC 2.1.1.148). Genes: thyX (SAMN04487819_10381, A0A1I1V450)
  dUMP + (6R)-5,10-methylene-5,6,7,8-tetrahydrofolate + NADPH + H(+) = dTMP + (6S)-5,6,7,8-tetrahydrofolate + NADP(+) [RHEA:29043]

Pathway: dTTP biosynthesis (pyrimidine metabolism) in Actinopolyspora alba.
